Chorismate biosynthesis in Paenibacillus albiflavus

Class: Metabolic intermediate biosynthesis. Proteins placed by automatic annotation (unreviewed entries).

Sub-pathway: chorismate from D-erythrose 4-phosphate and phosphoenolpyruvate
Step 2 of 7: 3-dehydroquinate synthase (EC 4.2.3.4). Genes: aroB (E0485_02750, A0A4R4EP20)
  7-phospho-2-dehydro-3-deoxy-D-arabino-heptonate = 3-dehydroquinate + phosphate [RHEA:21968]
Step 3 of 7: 3-dehydroquinate dehydratase (EC 4.2.1.10). Genes: aroQ (E0485_10610, A0A4R4EGZ5)
  3-dehydroquinate = 3-dehydroshikimate + H2O [RHEA:21096]
Step 4 of 7: shikimate dehydrogenase (NADP(+)) (EC 1.1.1.25); quinate/shikimate dehydrogenase [NAD(P)(+)] (EC 1.1.1.282); quinate/shikimate dehydrogenase (NAD(+)) (EC 1.1.1.24). Genes: aroE (E0485_11310, A0A4R4EDG3)
  shikimate + NADP(+) = 3-dehydroshikimate + NADPH + H(+) [RHEA:17737]
  shikimate + NAD(+) = 3-dehydroshikimate + NADH + H(+) [RHEA:17741]
  L-quinate + NAD(+) = 3-dehydroquinate + NADH + H(+) [RHEA:22364]
Step 5 of 7: shikimate kinase (EC 2.7.1.71). Genes: aroK (E0485_06320, A0A4R4EHW3)
  shikimate + ATP = 3-phosphoshikimate + ADP + H(+) [RHEA:13121]
Step 6 of 7: 3-phosphoshikimate 1-carboxyvinyltransferase (EC 2.5.1.19). Genes: aroA (E0485_06305, A0A4R4EID8)
  3-phosphoshikimate + phosphoenolpyruvate = 5-O-(1-carboxyvinyl)-3-phosphoshikimate + phosphate [RHEA:21256]
Step 7 of 7: chorismate synthase (EC 4.2.3.5). Genes: aroC (E0485_02755, A0A4R4ERD2)
  5-O-(1-carboxyvinyl)-3-phosphoshikimate = chorismate + phosphate [RHEA:21020]
